Non-phosphorylated Entner-Doudoroff pathway in Parazoarcus communis TSPY31

Genome GCF_003111645.1 (Betaproteobacteria); 5 of 11 orthologous groups present.

- Gdh, Glucose 1-dehydrogenase (COG1063; EC 1.1.1.47): CEW83_RS07555 (WP_108948797.1, 331 aa), CEW83_RS08445 (WP_199915245.1, 332 aa)
- Gld, Glucose 1-dehydrogenase (COG2303; EC 1.1.5.9): CEW83_RS03340 (WP_108948080.1, 531 aa), CEW83_RS03800 (WP_108951185.1, 525 aa), CEW83_RS12880 (WP_108949704.1, 551 aa), CEW83_RS15435 (WP_108950126.1, 524 aa)
- CutA, Glyceraldehyde dehydrogenase large chain (COG1529; EC 1.2.99.8): CEW83_RS14915 (WP_108951444.1, 737 aa)
- CutC, Glyceraldehyde dehydrogenase small chain (COG2080; EC 1.2.99.8): CEW83_RS14910 (WP_108950042.1, 152 aa)
- GckA, Glycerate 2-kinase (COG2379; EC 2.7.1.165): CEW83_RS01930 (WP_108947844.1, 420 aa), CEW83_RS02755 (WP_108947980.1, 420 aa)
Not found in this genome: Gnl (COG3386), GntK (COG3265), GntF (COG1070), Gad (COG4948), CutB (COG1319), GarK (COG1929)
